Methylglyoxal degradation in Hafnia paralvei

Class: Secondary metabolite metabolism. Proteins placed by automatic annotation (unreviewed entries).

Sub-pathway: (R)-lactate from methylglyoxal
Step 1 of 2: lactoylglutathione lyase (EC 4.4.1.5). Genes: CJD50_08425 (A0A2A2MFZ7)
  (R)-S-lactoylglutathione = methylglyoxal + glutathione [RHEA:19069]
Step 2 of 2: hydroxyacylglutathione hydrolase (EC 3.1.2.6). Genes: gloB (CJD50_21015, A0A2A2M875)
  an S-(2-hydroxyacyl)glutathione + H2O = a 2-hydroxy carboxylate + glutathione + H(+) [RHEA:21864]
